Alpha-ribazole biosynthesis in Actinacidiphila yanglinensis

Class: Nucleoside biosynthesis. Proteins placed by automatic annotation (unreviewed entries).

Sub-pathway: alpha-ribazole from 5,6-dimethylbenzimidazole
Step 1 of 2: nicotinate-nucleotide--dimethylbenzimidazole phosphoribosyltransferase (EC 2.4.2.21). Genes: SAMN05216223_101472 (A0A1H5TCF3), cobT (SAMN05216223_10963, A0A1H6CJT2)
  5,6-dimethylbenzimidazole + nicotinate beta-D-ribonucleotide = alpha-ribazole 5'-phosphate + nicotinate + H(+) [RHEA:11196]
